Sulfur relay system - Lysobacter arenosi
KEGG pathway lare04122
Organism: Lysobacter arenosi (Prokaryotes > Bacteria > other Gammaproteobacteria > Lysobacter)
Derived from the reference map by orthology, which does not show that the pathway is active here.
Only part of this genome's gene assignments is listed here.
Class: Genetic Information Processing > Folding, sorting and degradation

Ubiquitin and ubiquitin-like proteins (Ubls) are signalling messengers that control many cellular functions, such as cell proliferation, apoptosis, and DNA repair. It is suggested that Ub-protein modification evolved from prokaryotic sulfurtransfer systems. Molybdenum cofactor (Moco) and thiamin are sulfur-containing cofactors whose biosynthesis includes a key sulfur transfer step that uses unique sulfur carrier proteins, MoaD and ThiS. Ubiquitin, MoaD, and ThiS are all structurally related proteins whose C-termini are activated through adenylation by homologous E1-like enzymes. s2T biosynthesis may share similar chemistry with Moco and thiamin synthesis. In Saccharomyces cerevisiae, Urm1 and Uba4 function as part of a ubl protein conjugation system, though they have sequence homology to bacterial sulfur-transfer enzymes and the ability to function in sulfur transfer.

Interactions and regulation (reference wiring, genes placed by orthology):
Key: -> activation, -| inhibition, => induced expression, =| repressed expression, --- binding, -+- dissociation, ..> indirect effect, -/- lost interaction, ... state change.
moaD --- moeB
moaD -> HIV01_001885 [MOCS2B]

Genes:
mnmA (HIV01_004470): tRNA 2-thiouridine(34) synthase MnmA [K00566; EC 2.8.1.13]
HIV01_007195: sulfurtransferase [K01011; EC 2.8.1.1, 2.8.1.2]
thiS (HIV01_017550): sulfur carrier protein [K03154]
HIV01_001885: molybdenum cofactor biosynthesis protein MoaE [K03635; EC 2.8.1.12]
moaD (HIV01_001880): sulfur-carrier protein [K03636]
moaC (HIV01_001875): cyclic pyranopterin monophosphate synthase MoaC [K03637; EC 4.6.1.17]
moaB (HIV01_008945): molybdenum cofactor biosynthesis protein B [K03638; EC 2.7.7.75]
moaA (HIV01_001870): GTP 3',8-cyclase MoaA [K03639; EC 4.1.99.22]
moeB (HIV01_005500): molybdopterin-synthase adenylyltransferase MoeB [K21147; EC 2.7.7.80, 2.7.7.-, 2.8.1.11, 2.8.1.-]
